Nicotinate and nicotinamide metabolism - Lactobacillus xylocopicola
KEGG pathway lxo00760
Organism: Lactobacillus xylocopicola (Prokaryotes > Bacteria > Bacilli > Lactobacillus)
Derived from the reference map by orthology, which does not show that the pathway is active here.
Class: Metabolism > Metabolism of cofactors and vitamins

Reactions
* Nicotinate D-ribonucleotide <=> Deamino-NAD+. ATP + Nicotinate D-ribonucleotide <=> Diphosphate + Deamino-NAD+ (R03005, EC 2.7.7.18). Catalysed by nicotinate-nucleotide adenylyltransferase: nadD (KIM322_09970).
* Deamino-NAD+ => NAD+. ATP + Deamino-NAD+ + Ammonia <=> AMP + Diphosphate + NAD+ (R00189, EC 6.3.1.5). Catalysed by NAD+ synthase: nadE (KIM322_03410).
* Succinate semialdehyde => Succinate. Succinate semialdehyde + NAD+ + H2O <=> Succinate + NADH + H+ (R00713, EC 1.2.1.16). Catalysed by succinate-semialdehyde dehydrogenase / glutarate-semialdehyde dehydrogenase: ssdh (KIM322_02700).
* Succinate semialdehyde => Succinate. Succinate semialdehyde + NADP+ + H2O <=> Succinate + NADPH + H+ (R00714, EC 1.2.1.16, 1.2.1.79). Catalysed by succinate-semialdehyde dehydrogenase / glutarate-semialdehyde dehydrogenase: ssdh.
* Nicotinate D-ribonucleotide <=> Nicotinate. Nicotinate D-ribonucleotide + Diphosphate + ADP + Orthophosphate <=> Nicotinate + 5-Phospho-alpha-D-ribose 1-diphosphate + ATP + H2O + H+ (R01724, EC 6.3.4.21). Catalysed by nicotinate phosphoribosyltransferase: nadC (KIM322_03400).
* Nicotinamide D-ribonucleotide <=> NAD+. ATP + Nicotinamide D-ribonucleotide <=> Diphosphate + NAD+ (R00137, EC 2.7.7.18). Catalysed by nicotinate-nucleotide adenylyltransferase: nadD.
* NAD+ => NADP+. ATP + NAD+ <=> ADP + NADP+ (R00104, EC 2.7.1.23). Catalysed by NAD+ kinase: nadK (KIM322_04810).
* NAD+ => Nicotinamide. NAD+ + Histone N6-acetyl-L-lysine + H2O <=> Nicotinamide + Histone-L-lysine + O-Acetyl-ADP-ribose + H+ (R10633, EC 2.3.1.286). Catalysed by NAD-dependent protein deacetylase/lipoamidase: KIM322_01230.
* NAD+ => Nicotinamide. NAD+ + Protein N6-acetyl-L-lysine + H2O <=> Nicotinamide + Protein lysine + O-Acetyl-ADP-ribose + H+ (R10634, EC 2.3.1.286). Catalysed by NAD-dependent protein deacetylase/lipoamidase: KIM322_01230.
